Putrescine biosynthesis via agmatine pathway in Halopseudomonas oceani

Class: Amine and polyamine biosynthesis. Proteins placed by automatic annotation (unreviewed entries).

Sub-pathway: N-carbamoylputrescine from agmatine
Step 1 of 1: agmatine deiminase (EC 3.5.3.12). Genes: aguA (C1949_08380, A0A2P4EVS8)
  agmatine + H2O = N-carbamoylputrescine + NH4(+) [RHEA:18037]
